Organism: Trabulsiella guamensis ATCC 49490. Proteins placed by automatic annotation (unreviewed entries).

Sub-pathway: UDP from UMP (UMPK route)
Step 1 of 1: UMP kinase (EC 2.7.4.22). Genes: pyrH (GTGU_01572, A0A085AD46)
  UMP + ATP = UDP + ADP [RHEA:24400]

Sub-pathway: CTP from UDP
Step 2 of 2: CTP synthase (glutamine hydrolyzing) (EC 6.3.4.2). Genes: GTGU_00836 (A0A085AGW3)
  UTP + L-glutamine + ATP + H2O = CTP + L-glutamate + ADP + phosphate + 2 H(+) [RHEA:26426]
Step 2 of 2: CTP synthase (glutamine hydrolyzing) (EC 6.3.4.2). Genes: pyrG (GTGU_02589, A0A085A893)
  UTP + L-glutamine + ATP + H2O = CTP + L-glutamate + ADP + phosphate + 2 H(+) [RHEA:26426]
  UTP + NH4(+) + ATP = CTP + ADP + phosphate + 2 H(+) [RHEA:16597]
  L-glutamine + H2O = L-glutamate + NH4(+) [RHEA:15889]

Pathway: CTP biosynthesis via de novo pathway (pyrimidine metabolism) in Trabulsiella guamensis ATCC 49490.
